Pathway: Phenylalanine metabolism - Limosilactobacillus mucosae
KEGG pathway lmu00360
Organism: Limosilactobacillus mucosae (Prokaryotes > Bacteria > Bacilli > Limosilactobacillus)
Derived from the reference map by orthology, which does not show that the pathway is active here.
Class: Metabolism > Amino acid metabolism

## Reactions
* 2-Hydroxy-2,4-pentadienoate => 4-Hydroxy-2-oxopentanoate. 2-Hydroxy-2,4-pentadienoate + H2O <=> 4-Hydroxy-2-oxopentanoate (R02601, EC 4.2.1.80). Catalysed by 2-keto-4-pentenoate hydratase: LBLM1_10140.
* (3S)-3-Hydroxyadipyl-CoA => 3-Oxoadipyl-CoA. (3S)-3-Hydroxyadipyl-CoA + NAD+ <=> 3-Oxoadipyl-CoA + NADH + H+ (R06941, EC 1.1.1.157). Catalysed by 3-hydroxybutyryl-CoA dehydrogenase: LBLM1_06270.
* Phenylpyruvate <=> L-Phenylalanine. L-Phenylalanine + 2-Oxoglutarate <=> Phenylpyruvate + L-Glutamate (R00694, EC 2.6.1.9). Catalysed by histidinol-phosphate aminotransferase: LBLM1_07580.
* 2-Phenylacetamide => Phenylacetic acid. 2-Phenylacetamide + H2O <=> Phenylacetic acid + Ammonia (R02540, EC 3.5.1.4). Catalysed by amidase: LBLM1_05515.
* Phenylethyl alcohol <=> Phenylacetaldehyde. Phenylethyl alcohol + NAD+ <=> Phenylacetaldehyde + NADH + H+ (R02611, EC 1.1.1.90). Catalysed by aryl-alcohol dehydrogenase: LBLM1_05475.

## Compounds on the reference map, across all species
Pyruvate; Acetyl-CoA; Succinate; L-Phenylalanine; L-Tyrosine; Acetaldehyde; Succinyl-CoA; Fumarate; Phenylpyruvate; trans-Cinnamate; Benzoyl-CoA; Phenylacetyl-CoA; 2-Hydroxy-2,4-pentadienoate; Phenylacetaldehyde; 4-Hydroxyphenylacetate; 3-(2-Hydroxyphenyl)propanoate; trans-2-Hydroxycinnamate; alpha-Oxo-benzeneacetic acid; 3-Oxoadipyl-CoA; D-Phenylalanine; 2-Phenylacetamide; 2-Hydroxy-3-phenylpropenoate; N-Acetyl-L-phenylalanine; 4-Hydroxy-2-oxopentanoate; 3-(2,3-Dihydroxyphenyl)propanoate; Phenylacetylglutamine; 2-Hydroxy-6-oxonona-2,4-diene-1,9-dioate; Phenethylamine; 3-Hydroxyphenylacetate; Phenylacetylglycine; Phenyllactate; Phenylpropanoate; 2-Hydroxyphenylacetate; Phenylethyl alcohol; 2,6-Dihydroxyphenylacetate; Phenylacetic acid; 3-(3-Hydroxyphenyl)propanoic acid; cis-3-(Carboxy-ethyl)-3,5-cyclo-hexadiene-1,2-diol; trans-3-Hydroxycinnamate; cis-3-(3-Carboxyethenyl)-3,5-cyclohexadiene-1,2-diol; trans-2,3-Dihydroxycinnamate; 2-Hydroxy-6-ketononatrienedioate; 5-Carboxy-2-pentenoyl-CoA; (3S)-3-Hydroxyadipyl-CoA; Phenylglyoxylyl-CoA; 3-Oxo-5,6-dehydrosuberyl-CoA; 3-Oxo-5,6-dehydrosuberyl-CoA semialdehyde; 2-Oxepin-2(3H)-ylideneacetyl-CoA; 2-(1,2-Epoxy-1,2-dihydrophenyl)acetyl-CoA

## Related pathways
* Glycolysis / Gluconeogenesis; Citrate cycle (TCA cycle); Tyrosine metabolism; Benzoate degradation; Phenylalanine, tyrosine and tryptophan biosynthesis; Styrene degradation
